Pyruvate oxidation in Atlantibacter hermannii ATCC 33651

Genome GCF_008064855.1 (Gammaproteobacteria); 7 of 10 orthologous groups present.

- AceF, Pyruvate/2-oxoglutarate dehydrogenase complex, dihydrolipoamide acyltransferase (E2) component (COG0508; EC 2.3.1.12): FV157_RS01655 (WP_148051592.1, 412 aa), FV157_RS11745 (WP_148052307.1, 631 aa)
  N(6)-[(R)-dihydrolipoyl]-L-lysyl-[protein] + acetyl-CoA = N(6)-[(R)-S(8)-acetyldihydrolipoyl]-L-lysyl-[protein] + CoA
- PorA, Pyruvate:ferredoxin oxidoreductase or related 2-oxoacid:ferredoxin oxidoreductase, alpha subunit (COG0674; EC 1.2.7.1): FV157_RS19100 (WP_148052944.1, 1171 aa)
  2 oxidized [2Fe-2S]-[ferredoxin] + pyruvate + CoA = 2 reduced [2Fe-2S]-[ferredoxin] + acetyl-CoA + CO2 + H(+)
- PorB, Pyruvate:ferredoxin oxidoreductase or related 2-oxoacid:ferredoxin oxidoreductase, beta subunit (COG1013; EC 1.2.7.1): FV157_RS19100 (WP_148052944.1, 1171 aa)
  2 oxidized [2Fe-2S]-[ferredoxin] + pyruvate + CoA = 2 reduced [2Fe-2S]-[ferredoxin] + acetyl-CoA + CO2 + H(+)
- PorG, Pyruvate:ferredoxin oxidoreductase or related 2-oxoacid:ferredoxin oxidoreductase, gamma subunit (COG1014; EC 1.2.7.1): FV157_RS19100 (WP_148052944.1, 1171 aa)
  2 oxidized [2Fe-2S]-[ferredoxin] + pyruvate + CoA = 2 reduced [2Fe-2S]-[ferredoxin] + acetyl-CoA + CO2 + H(+)
- PflD, Pyruvate-formate lyase (COG1882; EC 2.3.1.54): FV157_RS05945 (WP_148051922.1, 810 aa), FV157_RS11250 (WP_002438294.1, 850 aa), FV157_RS15615 (WP_002463080.1, 760 aa), FV157_RS17705 (WP_002435671.1, 763 aa)
  formate + acetyl-CoA = pyruvate + CoA
- AceE, Pyruvate dehydrogenase complex, dehydrogenase (E1) component (COG2609; EC 1.2.4.1): FV157_RS11740 (WP_002436860.1, 887 aa)
  N(6)-[(R)-lipoyl]-L-lysyl-[protein] + pyruvate + H(+) = N(6)-[(R)-S(8)-acetyldihydrolipoyl]-L-lysyl-[protein] + CO2
- PDC1, TPP-dependent 2-oxoacid decarboxylase, includes indolepyruvate decarboxylase (COG3961; EC 4.1.1.1): FV157_RS13985 (WP_148052489.1, 553 aa)
  a 2-oxocarboxylate + H(+) = an aldehyde + CO2
Not found in this genome: AcoB (COG0022), AcoA (COG1071), PorD (COG1144)
